Organism: Wohlfahrtiimonas chitiniclastica BM-Y, genome GCF_030062115.1 (Gammaproteobacteria); 11 of 15 orthologous groups of one pathway present.

- AccA, Acetyl-CoA carboxylase alpha subunit (COG0825; EC 6.4.1.2): PE074_RS06240 (WP_008314347.1, 318 aa)
  hydrogencarbonate + acetyl-CoA + ATP = malonyl-CoA + ADP + phosphate + H(+)
- AccB, Biotin carboxyl carrier protein (COG0511): PE074_RS09675 (WP_008316553.1, 155 aa)
- AccC, Biotin carboxylase (COG0439; EC 6.3.4.14): PE074_RS09680 (WP_008316552.1, 448 aa)
  N(6)-biotinyl-L-lysyl-[protein] + hydrogencarbonate + ATP = N(6)-carboxybiotinyl-L-lysyl-[protein] + ADP + phosphate + H(+)
- AccD, Acetyl-CoA carboxylase beta subunit (COG0777; EC 6.4.1.2): PE074_RS09705 (WP_008316543.1, 303 aa)
  hydrogencarbonate + acetyl-CoA + ATP = malonyl-CoA + ADP + phosphate + H(+)
- FabD, Malonyl CoA-acyl carrier protein transacylase (COG0331; EC 2.3.1.39): PE074_RS01460 (WP_063455321.1, 314 aa)
  holo-[ACP] + malonyl-CoA = malonyl-[ACP] + CoA
- FabH, 3-oxoacyl-[acyl-carrier-protein] synthase III (COG0332; EC 2.3.1.41;EC 2.3.1.180): PE074_RS01465 (WP_063455322.1, 317 aa)
  a fatty acyl-[ACP] + malonyl-[ACP] + H(+) = a 3-oxoacyl-[ACP] + holo-[ACP] + CO2; malonyl-[ACP] + acetyl-CoA + H(+) = 3-oxobutanoyl-[ACP] + CO2 + CoA
- FabG, 3-oxoacyl-[acyl-carrier-protein] reductase (COG1028; EC 1.1.1.100): PE074_RS00565 (WP_063455239.1, 244 aa), PE074_RS04145 (WP_063455571.1, 239 aa), PE074_RS05435 (WP_063455691.1, 263 aa), PE074_RS09625 (WP_283447961.1, 252 aa), PE074_RS09730 (WP_018121742.1, 240 aa)
  a (3R)-hydroxyacyl-[ACP] + NADP(+) = a 3-oxoacyl-[ACP] + NADPH + H(+)
- FabA, 3-hydroxymyristoyl/3-hydroxydecanoyl-[acyl carrier protein] dehydratase (COG0764; EC 4.2.1.59): PE074_RS04190 (WP_008315850.1, 116 aa), PE074_RS04720 (WP_008315704.1, 171 aa), PE074_RS06770 (WP_063454859.1, 146 aa)
  a (3R)-hydroxyacyl-[ACP] = a (2E)-enoyl-[ACP] + H2O
- FabB, 3-oxoacyl-[acyl-carrier-protein] synthase (COG0304; EC 2.3.1.41): PE074_RS00555 (WP_063455238.1, 413 aa), PE074_RS04140 (WP_063455570.1, 408 aa), PE074_RS04155 (WP_063455573.1, 395 aa), PE074_RS04715 (WP_008315707.1, 406 aa)
  a fatty acyl-[ACP] + malonyl-[ACP] + H(+) = a 3-oxoacyl-[ACP] + holo-[ACP] + CO2
- CaiA, Acyl-CoA dehydrogenase (COG1960; EC 1.3.99.-): PE074_RS06305 (WP_063455791.1, 392 aa)
- AcpP, Acyl carrier protein (COG0236): PE074_RS00560 (WP_018122678.1, 79 aa), PE074_RS04205 (WP_008315845.1, 81 aa), PE074_RS04210 (WP_008315843.1, 86 aa)
Not found in this genome: FabI (COG0623), PaaJ (COG0183), FadB (COG1250), CaiD (COG1024)

Pathway or system: Fatty acids biosynthesis.
